AGORA2 Christensenella minuta DSM 22607: Transport, extracellular
Organism: Christensenella minuta DSM 22607
104 reactions and 123 genes.

- 1,2-Diacyl-sn-glycerol (dioctadecanoyl, n-C18:0) [extracellular space] -> 1,2-Diacyl-sn-glycerol (dioctadecanoyl, n-C18:0) [cytosol]. 1,2 diacylglycerol transport (extracellular to cytoplasm, n-C18:0), no gene assigned.
- (S)-propane-1,2-diol [extracellular space] <-> (S)-propane-1,2-diol [cytosol]. S-Propane-1,2-diol facilitated transport, no gene assigned.
- 3-Hydroxyphenylacetate [extracellular space] + H+ [extracellular space] <-> 3-Hydroxyphenylacetate [cytosol] + H+ [cytosol]. 3-Hydroxyphenylacetate transport in via proton symport reversible, no gene assigned.
- (3,4-dihydroxyphenyl)acetate [extracellular space] + H+ [extracellular space] <-> (3,4-dihydroxyphenyl)acetate [cytosol] + H+ [cytosol]. (3,4-dihydroxyphenyl)acetate transport in via proton symport reversible, no gene assigned.
- Acetaldehyde [extracellular space] <-> Acetaldehyde [cytosol]. Acetaldehyde Reversible Transport, no gene assigned. MetaNetX MNXR95212.
- Acetate [extracellular space] <-> Acetate [cytosol]. acetate transporter, no gene assigned.
- Adenosylcobalamin [extracellular space] + ATP [cytosol] + H2O [cytosol] -> Adenosylcobalamin [cytosol] + ADP [cytosol] + H+ [cytosol] + phosphate [cytosol]. Adenosylcobalamin transport via ABC system, encoded by unknown gene and BBD37_RS03680 and unknown gene. MetaNetX MNXR79875.
- L-alanyl-L-aspartate [extracellular space] + ATP [cytosol] + H2O [cytosol] -> ADP [cytosol] + L-alanyl-L-aspartate [cytosol] + H+ [cytosol] + phosphate [cytosol]. L-alanyl-L-aspartate transport via ABC system, encoded by BBD37_RS04885. MetaNetX MNXR66728.
- L-alanyl-L-glutamine [extracellular space] + ATP [cytosol] + H2O [cytosol] -> ADP [cytosol] + L-alanyl-L-glutamine [cytosol] + H+ [cytosol] + phosphate [cytosol]. L-alanyl-L-glutamine transport via ABC system, encoded by BBD37_RS04885. MetaNetX MNXR66733.
- L-alanyl-L-glutamate [extracellular space] + ATP [cytosol] + H2O [cytosol] -> ADP [cytosol] + L-alanyl-L-glutamate [cytosol] + H+ [cytosol] + phosphate [cytosol]. L-alanyl-L-glutamate transport via ABC system, encoded by BBD37_RS04885. MetaNetX MNXR27782.
- L-alanylglycine [extracellular space] + ATP [cytosol] + H2O [cytosol] -> ADP [cytosol] + L-alanylglycine [cytosol] + H+ [cytosol] + phosphate [cytosol]. L-alanylglycine transport via ABC system, encoded by BBD37_RS04885. MetaNetX MNXR66734.
- L-alanyl-L-histidine [extracellular space] + ATP [cytosol] + H2O [cytosol] -> ADP [cytosol] + L-alanyl-L-histidine [cytosol] + H+ [cytosol] + phosphate [cytosol]. L-alanyl-L-histidine transport via ABC system, encoded by BBD37_RS04885. MetaNetX MNXR66735.
- L-alanyl-L-leucine [extracellular space] + ATP [cytosol] + H2O [cytosol] -> ADP [cytosol] + L-alanyl-L-leucine [cytosol] + H+ [cytosol] + phosphate [cytosol]. L-alanyl-L-leucine transport via ABC system, encoded by BBD37_RS04885. MetaNetX MNXR66736.
- L-alanyl-L-threonine [extracellular space] + ATP [cytosol] + H2O [cytosol] -> ADP [cytosol] + L-alanyl-L-threonine [cytosol] + H+ [cytosol] + phosphate [cytosol]. L-alanyl-L-threonine transport via ABC system, encoded by BBD37_RS04885. MetaNetX MNXR79909.
- L-alanine [extracellular space] + H+ [extracellular space] <-> L-alanine [cytosol] + H+ [cytosol]. L-Alanine Reversible Transport via Proton Symport, no gene assigned. MetaNetX MNXR95704.
- L-arabinose [extracellular space] + ATP [cytosol] + H2O [cytosol] -> ADP [cytosol] + L-arabinose [cytosol] + H+ [cytosol] + phosphate [cytosol]. L-arabinose transport via ABC system (EC 3.6.3.17), encoded by BBD37_RS10960 or BBD37_RS02880 or BBD37_RS10265. MetaNetX MNXR774.
- L-asparagine [extracellular space] + H+ [extracellular space] <-> L-asparagine [cytosol] + H+ [cytosol]. L-asparagine reversible transport via proton symport, no gene assigned. MetaNetX MNXR849.
- ATP [cytosol] + Biotin [extracellular space] + H2O [cytosol] -> ADP [cytosol] + Biotin [cytosol] + H+ [cytosol] + phosphate [cytosol]. Biotin transport via ABC system, encoded by BBD37_RS00135. MetaNetX MNXR27598.
- Butyrate [extracellular space] + H+ [extracellular space] <-> Butyrate [cytosol] + H+ [cytosol]. Butyrate Transport via Proton Symport, Reversible, no gene assigned. MetaNetX MNXR96353.
- calcium(2+) [extracellular space] + H+ [cytosol] -> calcium(2+) [cytosol] + H+ [extracellular space]. Calcium transport via proton antiport, irreversible, no gene assigned. MetaNetX MNXR1036.
- ATP [cytosol] + Cob(I)alamin [extracellular space] + H2O [cytosol] -> ADP [cytosol] + Cob(I)alamin [cytosol] + H+ [cytosol] + phosphate [cytosol]. Cob(1)alamin transport via ABC system (EC 3.6.3.33), encoded by BBD37_RS03680 and unknown genes. MetaNetX MNXR81871.
- ATP [cytosol] + Cob(II)alamin [extracellular space] + H2O [cytosol] -> ADP [cytosol] + Cob(II)alamin [cytosol] + H+ [cytosol] + phosphate [cytosol]. Cob(II)alamin transport via ABC system, encoded by BBD37_RS03680 and unknown genes. MetaNetX MNXR79901.
- ATP [cytosol] + Cadmium [cytosol] + H2O [cytosol] -> ADP [cytosol] + Cadmium [extracellular space] + H+ [cytosol] + phosphate [cytosol]. cadmium transport out via ABC system (EC 3.6.3.3, 3.6.3.46), encoded by BBD37_RS07975 or BBD37_RS11495 or BBD37_RS04020. MetaNetX MNXR19981.
- cellobiose [extracellular space] + Phosphoenolpyruvate [cytosol] -> 6-Phospho-beta-D-glucosyl-(1,4)-D-glucose [cytosol] + Pyruvate [cytosol]. cellobiose transport via PEPPyr PTS, encoded by unknown gene and BBD37_RS06070. MetaNetX MNXR66727.
- ATP [cytosol] + L-cysteinylglycine [extracellular space] + H2O [cytosol] -> ADP [cytosol] + L-cysteinylglycine [cytosol] + H+ [cytosol] + phosphate [cytosol]. L-cysteinylglycine transport via ABC system, encoded by BBD37_RS04885. MetaNetX MNXR1130.
- CO2 [extracellular space] <-> CO2 [cytosol]. CO2 Transporter via Diffusion, no gene assigned. MetaNetX MNXR96810.
- Co2+ [cytosol] <-> Co2+ [extracellular space]. cobalt transport in/out via permease (no H+), encoded by BBD37_RS05230 or BBD37_RS01015. MetaNetX MNXR82021.
- chromate [cytosol] + H+ [extracellular space] <-> chromate [extracellular space] + H+ [cytosol]. chromate transport out via proton antiport, encoded by BBD37_RS03825. MetaNetX MNXR79905.
- meso-2,6-Diaminoheptanedioate [extracellular space] + ATP [cytosol] + H2O [cytosol] -> meso-2,6-Diaminoheptanedioate [cytosol] + ADP [cytosol] + H+ [cytosol] + phosphate [cytosol]. M-diaminopimelic acid ABC transport, no gene assigned. MetaNetX MNXR1433.
- ATP [cytosol] + 2-deoxy-D-ribose [extracellular space] + H2O [cytosol] -> ADP [cytosol] + 2-deoxy-D-ribose [cytosol] + H+ [cytosol] + phosphate [cytosol]. Deoxyribose transport via ABC system, encoded by unknown genes and (BBD37_RS06110 or BBD37_RS09960 or BBD37_RS12520 or BBD37_RS11985 or BBD37_RS04580 or BBD37_RS07200 or BBD37_RS04275 or BBD37_RS05755 or BBD37_RS05385 or BBD37_RS06500 or BBD37_RS00975 or BBD37_RS00055 or BBD37_RS00200 or BBD37_RS10260 or BBD37_RS12090 or BBD37_RS10335 or BBD37_RS13420 or BBD37_RS00380 or BBD37_RS13485 or BBD37_RS08825 or BBD37_RS04865 or BBD37_RS10430 or BBD37_RS06095 or BBD37_RS00790 or BBD37_RS00100 or BBD37_RS09975 or BBD37_RS12860 or BBD37_RS03510 or BBD37_RS02850 or BBD37_RS13125 or BBD37_RS05645 or BBD37_RS05530 or BBD37_RS08195 or BBD37_RS09640 or BBD37_RS12275 or BBD37_RS13585 or BBD37_RS09460 or BBD37_RS10525 or BBD37_RS06030 or BBD37_RS12130) and (BBD37_RS00205 or BBD37_RS11995 or BBD37_RS06505 or BBD37_RS00385 or BBD37_RS04265 or BBD37_RS09980 or BBD37_RS10530 or BBD37_RS00105 or BBD37_RS00795 or BBD37_RS12140 or BBD37_RS08015 or BBD37_RS03505 or BBD37_RS10435 or BBD37_RS05655 or BBD37_RS07195 or BBD37_RS08820 or BBD37_RS13580 or BBD37_RS06035 or BBD37_RS08200 or BBD37_RS04870 or BBD37_RS11990 or BBD37_RS06115 or BBD37_RS05760 or BBD37_RS05650 or BBD37_RS11690 or BBD37_RS12270 or BBD37_RS04270 or BBD37_RS05390 or BBD37_RS04250 or BBD37_RS12865 or BBD37_RS13425 or BBD37_RS09650 or BBD37_RS04585). MetaNetX MNXR53371.
- Ethanol [extracellular space] + H+ [extracellular space] <-> Ethanol [cytosol] + H+ [cytosol]. ethanol reversible transport via proton symport, no gene assigned.
- ATP [cytosol] + Fe2+ [extracellular space] + H2O [cytosol] -> ADP [cytosol] + Fe2+ [cytosol] + H+ [cytosol] + phosphate [cytosol]. iron (II) transport via ABC system, encoded by BBD37_RS06720 or BBD37_RS05270. MetaNetX MNXR2211.
- ATP [cytosol] + Fe3+ [extracellular space] + H2O [cytosol] -> ADP [cytosol] + Fe3+ [cytosol] + H+ [cytosol] + phosphate [cytosol]. iron (III) transport via ABC system (EC 3.6.3.30), no gene assigned. MetaNetX MNXR2227.
- ATP [cytosol] + 2 Citrate [extracellular space] + Fe3+ [extracellular space] + H2O [cytosol] -> ADP [cytosol] + 2 Citrate [cytosol] + Fe3+ [cytosol] + H+ [cytosol] + phosphate [cytosol]. iron (III) dicitrate transport via ABC system, encoded by BBD37_RS03675. MetaNetX MNXR2236.
- Folate [extracellular space] + H+ [extracellular space] <-> Folate [cytosol] + H+ [cytosol]. Folate Transport via Proton Symport, no gene assigned. MetaNetX MNXR99612.
- Formate [extracellular space] <-> Formate [cytosol]. formate transport via diffusion, no gene assigned.
- ATP [cytosol] + D-Galactose [extracellular space] + H2O [cytosol] -> ADP [cytosol] + D-Galactose [cytosol] + H+ [cytosol] + phosphate [cytosol]. D-galactose transport via ABC system (EC 3.6.3.17), no gene assigned. MetaNetX MNXR50923.
- ATP [cytosol] + D-glucose [extracellular space] + H2O [cytosol] -> ADP [cytosol] + D-glucose [cytosol] + H+ [cytosol] + phosphate [cytosol]. D-glucose transport via ABC system (EC 3.6.3.17), encoded by BBD37_RS10960. MetaNetX MNXR93922.
- 4-Aminobutanoate [cytosol] + L-glutamate [extracellular space] <-> 4-Aminobutanoate [extracellular space] + L-glutamate [cytosol]. 4-aminobutyrate/glutamate antiport, encoded by BBD37_RS12635. MetaNetX MNXR31598.
- ATP [cytosol] + Glycyl-L-asparagine [extracellular space] + H2O [cytosol] -> ADP [cytosol] + Glycyl-L-asparagine [cytosol] + H+ [cytosol] + phosphate [cytosol]. Glycyl-L-asparagine transport via ABC system, encoded by BBD37_RS04885. MetaNetX MNXR66738.
- ATP [cytosol] + Glycyl-L-aspartate [extracellular space] + H2O [cytosol] -> ADP [cytosol] + Glycyl-L-aspartate [cytosol] + H+ [cytosol] + phosphate [cytosol]. Glycyl-L-aspartate transport via ABC system, encoded by BBD37_RS04885. MetaNetX MNXR66732.
- ATP [cytosol] + glycine betaine [extracellular space] + H2O [cytosol] -> ADP [cytosol] + glycine betaine [cytosol] + H+ [cytosol] + phosphate [cytosol]. Glycine betaine transport via ABC system, encoded by BBD37_RS05820. MetaNetX MNXR2744.
- ATP [cytosol] + Glycerol 3-phosphate [extracellular space] + H2O [cytosol] -> ADP [cytosol] + Glycerol 3-phosphate [cytosol] + H+ [cytosol] + phosphate [cytosol]. sn-Glycerol 3-phosphate transport via ABC system (EC 3.6.3.20), encoded by BBD37_RS01435. MetaNetX MNXR2750.
- ATP [cytosol] + Gly-Cys [extracellular space] + H2O [cytosol] -> ADP [cytosol] + Gly-Cys [cytosol] + H+ [cytosol] + phosphate [cytosol]. Gly-Cys ABC transporter, encoded by BBD37_RS04885. MetaNetX MNXR29608.
- ATP [cytosol] + Glycyl-L-glutamine [extracellular space] + H2O [cytosol] -> ADP [cytosol] + Glycyl-L-glutamine [cytosol] + H+ [cytosol] + phosphate [cytosol]. Glycyl-L-glutamine transport via ABC system, encoded by BBD37_RS04885. MetaNetX MNXR66739.
- ATP [cytosol] + Glycyl-L-glutamate [extracellular space] + H2O [cytosol] -> ADP [cytosol] + Glycyl-L-glutamate [cytosol] + H+ [cytosol] + phosphate [cytosol]. Glycyl-L-glutamate transport via ABC system, encoded by BBD37_RS04885. MetaNetX MNXR66729.
- Glycylleucine [extracellular space] + H+ [extracellular space] -> Glycylleucine [cytosol] + H+ [cytosol]. Transport of Glycylleucine by the Apical Pept1 Amino Acid Transporters, encoded by BBD37_RS04885. MetaNetX MNXR100350.
- ATP [cytosol] + Glycyl-L-methionine [extracellular space] + H2O [cytosol] -> ADP [cytosol] + Glycyl-L-methionine [cytosol] + H+ [cytosol] + phosphate [cytosol]. Glycyl-L-methionine transport via ABC system, encoded by BBD37_RS04885. MetaNetX MNXR66730.
- ATP [cytosol] + Glycylphenylalanine [extracellular space] + H2O [cytosol] -> ADP [cytosol] + Glycylphenylalanine [cytosol] + H+ [cytosol] + phosphate [cytosol]. Glycyl-L-phenylalanine transport via ABC system, encoded by BBD37_RS04885. MetaNetX MNXR29610.
- ATP [cytosol] + Glycylproline [extracellular space] + H2O [cytosol] -> ADP [cytosol] + Glycylproline [cytosol] + H+ [cytosol] + phosphate [cytosol]. Glycyl-L-proline transport via ABC system, encoded by BBD37_RS04885. MetaNetX MNXR27780.
- ATP [cytosol] + Glycyl-L-tyrosine [extracellular space] + H2O [cytosol] -> ADP [cytosol] + Glycyl-L-tyrosine [cytosol] + H+ [cytosol] + phosphate [cytosol]. Glycyl-L-tyrosine transport via ABC system, encoded by BBD37_RS04885. MetaNetX MNXR29611.
- H2O [extracellular space] <-> H2O [cytosol]. H2O Transport via Diffusion, no gene assigned. MetaNetX MNXR98641.
- Hydrogen sulfide [extracellular space] <-> Hydrogen sulfide [cytosol]. h2s transport (diffusion), no gene assigned. MetaNetX MNXR31666.
- Hydrogen [cytosol] <-> Hydrogen [extracellular space]. hydrogen transport, no gene assigned. MetaNetX MNXR69200.
- ATP [cytosol] + H2O [cytosol] + Protoheme [extracellular space] -> ADP [cytosol] + H+ [cytosol] + Protoheme [cytosol] + phosphate [cytosol]. Heme transport via ABC system (EC 3.6.3.41), no gene assigned. MetaNetX MNXR76153.
- ATP [cytosol] + H2O [cytosol] + Hg2+ [cytosol] -> ADP [cytosol] + H+ [cytosol] + Hg2+ [extracellular space] + phosphate [cytosol]. Mercury (Hg+2) ABC transporter, encoded by BBD37_RS11495 or BBD37_RS04020 or BBD37_RS07975. MetaNetX MNXR2956.
- Hypoxanthine [extracellular space] <-> Hypoxanthine [cytosol]. Hypoxanthine Transport, encoded by BBD37_RS01875. MetaNetX MNXR100749.
- H+ [extracellular space] + L-isoleucine [extracellular space] <-> H+ [cytosol] + L-isoleucine [cytosol]. L-isoleucine reversible transport via proton symport, encoded by BBD37_RS05940. MetaNetX MNXR3095.
- H+ [extracellular space] + L-leucine [extracellular space] <-> H+ [cytosol] + L-leucine [cytosol]. L-leucine reversible transport via proton symport, encoded by BBD37_RS05940. MetaNetX MNXR3223.
- ATP [cytosol] + H2O [cytosol] + Maltohexaose [extracellular space] -> ADP [cytosol] + H+ [cytosol] + Maltohexaose [cytosol] + phosphate [cytosol]. maltohexaose transport via ABC system, encoded by BBD37_RS10925. MetaNetX MNXR55687.
- ATP [cytosol] + H2O [cytosol] + maltotriose [extracellular space] -> ADP [cytosol] + H+ [cytosol] + maltotriose [cytosol] + phosphate [cytosol]. Maltotriose transport via ABC system (EC 3.6.3), encoded by unknown genes and BBD37_RS10925. MetaNetX MNXR55689.
- ATP [cytosol] + H2O [cytosol] + Maltose [extracellular space] -> ADP [cytosol] + H+ [cytosol] + Maltose [cytosol] + phosphate [cytosol]. maltose transport via ABC system (EC 3.6.3.19), encoded by BBD37_RS10960 or unknown genes and BBD37_RS10925). MetaNetX MNXR3403.
- ATP [cytosol] + H2O [cytosol] + L-methionyl-L-alanine [extracellular space] -> ADP [cytosol] + H+ [cytosol] + L-methionyl-L-alanine [cytosol] + phosphate [cytosol]. L-methionyl-L-alanine transport via ABC system, encoded by BBD37_RS04885. MetaNetX MNXR79907.
- H+ [extracellular space] + Mn2+ [extracellular space] -> H+ [cytosol] + Mn2+ [cytosol]. manganese transport in via proton symport, no gene assigned. MetaNetX MNXR69476.
- H+ [extracellular space] + Sodium [cytosol] <-> H+ [cytosol] + Sodium [extracellular space]. Sodium Proton Antiporter (H:Na Is 1:1), encoded by BBD37_RS06310 or (unknown gene and BBD37_RS06310). MetaNetX MNXR101803.
- Ammonium [extracellular space] <-> Ammonium [cytosol]. Transport of Ammonium ion (EC 3.2.1.18), no gene assigned. MetaNetX MNXR82602.
- NMN [extracellular space] -> NMN [cytosol]. NMN permease, no gene assigned. MetaNetX MNXR3830.
- O2 [extracellular space] -> O2 [cytosol]. O2 transport in via diffusion, no gene assigned.
- ATP [cytosol] + H2O [cytosol] + Lead [cytosol] -> ADP [cytosol] + H+ [cytosol] + Lead [extracellular space] + phosphate [cytosol]. Lead (Pb+2) ABC transporter, encoded by BBD37_RS07975 or BBD37_RS11495 or BBD37_RS04020. MetaNetX MNXR94339.
- H+ [extracellular space] + L-phenylalanine [extracellular space] <-> H+ [cytosol] + L-phenylalanine [cytosol]. L-phenylalanine reversible transport via proton symport, no gene assigned. MetaNetX MNXR29122.
- ATP [cytosol] + H2O [cytosol] + phosphate [extracellular space] -> ADP [cytosol] + H+ [cytosol] + 2 phosphate [cytosol]. phosphate transport via ABC system (EC 3.6.3.27), encoded by BBD37_RS07245 and BBD37_RS07250 and BBD37_RS07255 and BBD37_RS07260. MetaNetX MNXR4293.
- H+ [extracellular space] + phosphate [extracellular space] -> H+ [cytosol] + phosphate [cytosol]. PIt6b irreversible, encoded by BBD37_RS08755.
- 3 Sodium [extracellular space] + phosphate [extracellular space] -> 3 Sodium [cytosol] + phosphate [cytosol]. PIt7ir, encoded by BBD37_RS07745.
- Sodium [extracellular space] + (R)-Pantothenate [extracellular space] -> Sodium [cytosol] + (R)-Pantothenate [cytosol]. Pantothenate sodium symporter, no gene assigned. MetaNetX MNXR103054.
- H+ [cytosol] + Diphosphate [cytosol] -> H+ [extracellular space] + Diphosphate [extracellular space]. Diphosphate export via proton symport, encoded by BBD37_RS08755. MetaNetX MNXR29077.
- ATP [cytosol] + H2O [cytosol] + L-proline [extracellular space] -> ADP [cytosol] + H+ [cytosol] + phosphate [cytosol] + L-proline [cytosol]. L-proline transport via ABC system, encoded by BBD37_RS05820. MetaNetX MNXR4453.
- Sodium [extracellular space] + L-proline [extracellular space] <-> Sodium [cytosol] + L-proline [cytosol]. proline transporter, encoded by BBD37_RS05430. MetaNetX MNXR4455.
- ATP [cytosol] + H2O [cytosol] + Putrescine [extracellular space] -> ADP [cytosol] + H+ [cytosol] + phosphate [cytosol] + Putrescine [cytosol]. Putrescine-ABC transport (EC 3.6.3.31), encoded by BBD37_RS08440 and unknown genes and BBD37_RS08425 and BBD37_RS08435 and unknown gene and BBD37_RS08430. MetaNetX MNXR29076.
- H+ [extracellular space] + Riboflavin [extracellular space] <-> H+ [cytosol] + Riboflavin [cytosol]. riboflavin transport in via proton symport reversible, encoded by BBD37_RS01260. MetaNetX MNXR4624.
- H+ [extracellular space] + L-Rhamnose [extracellular space] <-> H+ [cytosol] + L-Rhamnose [cytosol]. L-rhamnose transport via proton symport, no gene assigned. MetaNetX MNXR4632.
- Phosphoenolpyruvate [cytosol] + Salicin [extracellular space] -> Pyruvate [cytosol] + Salicin 6-phosphate [cytosol]. salicin transport via PEP:Pyr PTS, no gene assigned. MetaNetX MNXR55898.
- ATP [cytosol] + H2O [cytosol] + Siroheme [extracellular space] -> ADP [cytosol] + H+ [cytosol] + phosphate [cytosol] + Siroheme [cytosol]. Siroheme transport via ABC system, no gene assigned.
- H+ [extracellular space] + sulfate [extracellular space] <-> H+ [cytosol] + sulfate [cytosol]. sulfate transport in via proton symport, no gene assigned. MetaNetX MNXR4870.
- ATP [cytosol] + H2O [cytosol] + Spermidine [extracellular space] -> ADP [cytosol] + H+ [cytosol] + phosphate [cytosol] + Spermidine [cytosol]. spermidine transport via ABC system (EC 3.6.3.31), encoded by BBD37_RS08440 and unknown genes and BBD37_RS08425 and BBD37_RS08435 and unknown gene and BBD37_RS08430. MetaNetX MNXR29075.
- ATP [cytosol] + H2O [cytosol] + Stachyose [extracellular space] -> ADP [cytosol] + H+ [cytosol] + phosphate [cytosol] + Stachyose [cytosol]. stachyose transport via ABC system (import), no gene assigned.
- Succinate [cytosol] <-> Succinate [extracellular space]. Succinate transport via diffusion, no gene assigned.
- H+ [extracellular space] + Thymidine [extracellular space] <-> H+ [cytosol] + Thymidine [cytosol]. Thymidine Transport in via Proton Symport Reversible, no gene assigned. MetaNetX MNXR5042.
- ATP [cytosol] + H2O [cytosol] + Thiamin [extracellular space] -> ADP [cytosol] + H+ [cytosol] + phosphate [cytosol] + Thiamin [cytosol]. thiamine transport via ABC system, encoded by BBD37_RS10475 and BBD37_RS10470 and unknown gene. MetaNetX MNXR5051.
- H+ [extracellular space] + L-threonine [extracellular space] <-> H+ [cytosol] + L-threonine [cytosol]. L-threonine reversible transport via proton symport, no gene assigned. MetaNetX MNXR5067.
- H+ [extracellular space] + L-tyrosine [extracellular space] <-> H+ [cytosol] + L-tyrosine [cytosol]. L-tyrosine reversible transport via proton symport, no gene assigned. MetaNetX MNXR5180.
- H+ [extracellular space] + uracil [extracellular space] <-> H+ [cytosol] + uracil [cytosol]. uracil transport in via proton symport reversible, encoded by BBD37_RS01555. MetaNetX MNXR5294.
- H+ [extracellular space] + L-valine [extracellular space] <-> H+ [cytosol] + L-valine [cytosol]. L-valine reversible transport via proton symport, encoded by BBD37_RS05940. MetaNetX MNXR5323.
- ATP [cytosol] + H2O [cytosol] + aldehydo-D-xylose [extracellular space] -> ADP [cytosol] + H+ [cytosol] + phosphate [cytosol] + aldehydo-D-xylose [cytosol]. D-xylose transport via ABC system, encoded by BBD37_RS09455 and BBD37_RS09465 and unknown gene. MetaNetX MNXR79874.
- Chloride [extracellular space] <-> Chloride [cytosol]. Major Facilitator(MFS) TCDB:2.A.1.14.6, encoded by BBD37_RS11390 or BBD37_RS01615. MetaNetX MNXR1218.
- ATP [cytosol] + Cu2+ [extracellular space] + H2O [cytosol] -> ADP [cytosol] + Cu2+ [cytosol] + H+ [cytosol] + phosphate [cytosol]. Copper transport via ABC system (EC 3.6.3.4), encoded by BBD37_RS04020 or BBD37_RS11495 or BBD37_RS07975. MetaNetX MNXR19990.
- ATP [cytosol] + Cu2+ [cytosol] + H2O [cytosol] -> ADP [cytosol] + Cu2+ [extracellular space] + H+ [cytosol] + phosphate [cytosol]. Copper export via ATPase (EC 3.6.3, 3.6.3.4), encoded by BBD37_RS04020 or BBD37_RS11495 or BBD37_RS07975. MetaNetX MNXR19990.
- ATP [cytosol] + H2O [cytosol] + potassium [extracellular space] -> ADP [cytosol] + H+ [extracellular space] + potassium [cytosol] + phosphate [cytosol]. H+/K+ Gastric/Non-Gastric P-ATPase And ABC ATPase (EC 3.6.3.10, 3.6.3.12), encoded by BBD37_RS04730 or BBD37_RS04725 or BBD37_RS04735. MetaNetX MNXR100657.
- potassium [extracellular space] <-> potassium [cytosol]. potassium transport via uniport reversible (facilitated diffusion), no gene assigned. MetaNetX MNXR3189.
- H+ [extracellular space] + potassium [cytosol] -> H+ [cytosol] + potassium [extracellular space]. potassium proton antiporter irreversible, encoded by (BBD37_RS11055 or BBD37_RS06540) or BBD37_RS07505 or (BBD37_RS07510 or BBD37_RS06535).
- H+ [extracellular space] + potassium [extracellular space] + Zinc [cytosol] <-> H+ [cytosol] + potassium [cytosol] + Zinc [extracellular space]. Zinc transport out via antiport, no gene assigned. MetaNetX MNXR27629.
- ATP [cytosol] + H2O [cytosol] + magnesium [extracellular space] -> ADP [cytosol] + H+ [cytosol] + magnesium [cytosol] + phosphate [cytosol]. magnesium transport via ABC system (EC 3.6.3.2), no gene assigned. MetaNetX MNXR3513.
- magnesium [cytosol] <-> magnesium [extracellular space]. magnesium transport in/out via permease (no H+), encoded by BBD37_RS01015 or BBD37_RS05230. MetaNetX MNXR3516.
- ATP [cytosol] + H2O [cytosol] + D-ribose [cytosol] -> ADP [cytosol] + H+ [cytosol] + phosphate [cytosol] + D-ribose [extracellular space]. D-ribose transport out via ABC system, encoded by unknown gene and (BBD37_RS13420 or BBD37_RS00380 or BBD37_RS04865 or BBD37_RS08825 or BBD37_RS13485 or BBD37_RS10430 or BBD37_RS06095 or BBD37_RS00790 or BBD37_RS09975 or BBD37_RS00100 or BBD37_RS12860 or BBD37_RS03510 or BBD37_RS02850 or BBD37_RS13125 or BBD37_RS05645 or BBD37_RS05530 or BBD37_RS08195 or BBD37_RS09640 or BBD37_RS13585 or BBD37_RS12275 or BBD37_RS09460 or BBD37_RS10525 or BBD37_RS06030 or BBD37_RS12130 or BBD37_RS06110 or BBD37_RS09960 or BBD37_RS12520 or BBD37_RS04580 or BBD37_RS11985 or BBD37_RS04275 or BBD37_RS07200 or BBD37_RS05755 or BBD37_RS05385 or BBD37_RS06500 or BBD37_RS00975 or BBD37_RS00055 or BBD37_RS00200 or BBD37_RS10260 or BBD37_RS10335 or BBD37_RS12090) and unknown gene and (BBD37_RS10435 or BBD37_RS03505 or BBD37_RS08015 or BBD37_RS12140 or BBD37_RS13580 or BBD37_RS06035 or BBD37_RS08820 or BBD37_RS07195 or BBD37_RS05655 or BBD37_RS09980 or BBD37_RS10530 or BBD37_RS04265 or BBD37_RS00385 or BBD37_RS11995 or BBD37_RS06505 or BBD37_RS00205 or BBD37_RS00795 or BBD37_RS00105 or BBD37_RS12865 or BBD37_RS04250 or BBD37_RS05390 or BBD37_RS04270 or BBD37_RS12270 or BBD37_RS13425 or BBD37_RS09650 or BBD37_RS04585 or BBD37_RS11990 or BBD37_RS04870 or BBD37_RS08200 or BBD37_RS11690 or BBD37_RS05650 or BBD37_RS05760 or BBD37_RS06115). MetaNetX MNXR69860.
- ATP [cytosol] + H2O [cytosol] + D-ribose [extracellular space] -> ADP [cytosol] + H+ [cytosol] + phosphate [cytosol] + D-ribose [cytosol]. D-ribose transport via ABC system (EC 3.6.3.17), encoded by unknown genes and (BBD37_RS10525 or BBD37_RS06030 or BBD37_RS12130 or BBD37_RS08195 or BBD37_RS05530 or BBD37_RS09640 or BBD37_RS13585 or BBD37_RS12275 or BBD37_RS09460 or BBD37_RS09975 or BBD37_RS00100 or BBD37_RS02850 or BBD37_RS03510 or BBD37_RS12860 or BBD37_RS13125 or BBD37_RS05645 or BBD37_RS13420 or BBD37_RS00380 or BBD37_RS10430 or BBD37_RS13485 or BBD37_RS08825 or BBD37_RS04865 or BBD37_RS06095 or BBD37_RS00790 or BBD37_RS00200 or BBD37_RS10260 or BBD37_RS12090 or BBD37_RS10335 or BBD37_RS05755 or BBD37_RS07200 or BBD37_RS04275 or BBD37_RS05385 or BBD37_RS06500 or BBD37_RS00975 or BBD37_RS00055 or BBD37_RS12520 or BBD37_RS04580 or BBD37_RS11985 or BBD37_RS06110 or BBD37_RS09960) and (BBD37_RS00795 or BBD37_RS00105 or BBD37_RS11995 or BBD37_RS06505 or BBD37_RS00205 or BBD37_RS04265 or BBD37_RS10530 or BBD37_RS09980 or BBD37_RS00385 or BBD37_RS07195 or BBD37_RS05655 or BBD37_RS13580 or BBD37_RS06035 or BBD37_RS08820 or BBD37_RS10435 or BBD37_RS03505 or BBD37_RS08015 or BBD37_RS12140 or BBD37_RS05760 or BBD37_RS06115 or BBD37_RS11690 or BBD37_RS05650 or BBD37_RS08200 or BBD37_RS11990 or BBD37_RS04870 or BBD37_RS13425 or BBD37_RS09650 or BBD37_RS04585 or BBD37_RS05390 or BBD37_RS12270 or BBD37_RS04270 or BBD37_RS12865 or BBD37_RS04250). MetaNetX MNXR69860.